GMP biosynthesis via salvage pathway in Rouxiella badensis

Class: Purine metabolism. Proteins placed by automatic annotation (unreviewed entries).

Sub-pathway: GMP from guanine
Step 1 of 1: hypoxanthine phosphoribosyltransferase (EC 2.4.2.8); xanthine phosphoribosyltransferase (EC 2.4.2.22). Genes: gpt (BS640_15460, A0A1X0WCP2)
  GMP + diphosphate = guanine + 5-phospho-alpha-D-ribose 1-diphosphate [RHEA:25424]
  IMP + diphosphate = hypoxanthine + 5-phospho-alpha-D-ribose 1-diphosphate [RHEA:17973]
  XMP + diphosphate = xanthine + 5-phospho-alpha-D-ribose 1-diphosphate [RHEA:10800]

Not placed at a step:
Member: inosine kinase (EC 2.7.1.73). Genes: gsk (BS640_03545, A0A1X0WJ61)
  inosine + ATP = IMP + ADP + H(+) [RHEA:21140]
  guanosine + ATP = GMP + ADP + H(+) [RHEA:27710]
